# Araha.7206s0001 targets

Organism: Arabidopsis halleri
Source: PlantRegMap
Method: promoter scan with the factor's binding motif, no further support

Genes with the motif in their promoter (177):
Araha.2549s0006, Araha.9941s0002, Araha.3403s0011, Araha.6900s0012, Araha.19413s0008, Araha.1658s0001, Araha.23416s0002, Araha.43006s0001, Araha.8490s0014, Araha.8819s0012, Araha.11756s0129, Araha.24211s0001, Araha.12397s0019, Araha.1635s0004, Araha.22795s0002, Araha.14705s0004, Araha.3806s0008, Araha.8600s0010, Araha.7423s0003, Araha.6174s0013, Araha.6606s0002, Araha.34311s0003, Araha.29452s0001, Araha.55559s0001, Araha.10415s0016,
Araha.2817s0001, Araha.3403s0012, Araha.7885s0002, Araha.38650s0008, Araha.3468s0005, Araha.47469s0001, Araha.6262s0003, Araha.2549s0007, Araha.3327s0003, Araha.24446s0002, Araha.13407s0001, Araha.2893s0007, Araha.25145s0002, Araha.2499s0005, Araha.7612s0003, Araha.2754s0003, Araha.2553s0006, Araha.8306s0004, Araha.3806s0004, Araha.3112s0006, Araha.10536s0002, Araha.1212s0009, Araha.16035s0005, Araha.8092s0016, Araha.15535s0001,
Araha.7805s0011, Araha.11756s0205, Araha.7402s0006, Araha.41597s0004, Araha.8792s0002, Araha.41014s0001, Araha.19508s0003, Araha.3248s0006, Araha.10499s0003, Araha.0551s0001, Araha.5323s0003, Araha.15432s0001, Araha.25197s0004, Araha.16400s0005, Araha.0656s0004, Araha.1545s0002, Araha.0773s0002, Araha.9574s0002, Araha.9507s0005, Araha.3398s0004, Araha.7188s0004, Araha.17556s0002, Araha.46353s0001, Araha.12632s0002, Araha.1101s0005,
Araha.68329s0001, Araha.1985s0002, Araha.10616s0008, Araha.4625s0001, Araha.20436s0001, Araha.8974s0007, Araha.22350s0001, Araha.51609s0001, Araha.18004s0008, Araha.9182s0003, Araha.71256s0001, Araha.7050s0007, Araha.41179s0003, Araha.3365s0013, Araha.11737s0010, Araha.6282s0001, Araha.6251s0001, Araha.7257s0001, Araha.6022s0015, Araha.28137s0001, Araha.7377s0005, Araha.4385s0001, Araha.5131s0008, Araha.2490s0031, Araha.13644s0001,
Araha.15521s0004, Araha.21351s0001, Araha.14656s0004, Araha.0173s0007, Araha.19321s0004, Araha.1084s0014, Araha.6873s0003, Araha.11900s0002, Araha.3403s0010, Araha.68360s0002, Araha.6463s0004, Araha.5854s0008, Araha.68196s0003, Araha.1159s0007, Araha.4866s0007, Araha.8819s0008, Araha.8819s0006, Araha.29332s0002, Araha.5551s0002, Araha.0535s0001, Araha.11756s0319, Araha.3931s0007, Araha.19879s0004, Araha.9507s0004, Araha.11513s0001,
Araha.2167s0006, Araha.3440s0001, Araha.48317s0001, Araha.1219s0001, Araha.5551s0003, Araha.5328s0001, Araha.5340s0001, Araha.2584s0013, Araha.2224s0002, Araha.0525s0014, Araha.12857s0006, Araha.54569s0001, Araha.13660s0003, Araha.22577s0002, Araha.36737s0001, Araha.30820s0001, Araha.6556s0004, Araha.3822s0002, Araha.4866s0006, Araha.35568s0001, Araha.2596s0002, Araha.1832s0007, Araha.57287s0002, Araha.10723s0006, Araha.1084s0028,
Araha.16525s0003, Araha.2474s0003, Araha.9404s0002, Araha.23330s0009, Araha.45289s0001, Araha.49103s0002, Araha.0173s0008, Araha.29337s0001, Araha.7575s0009, Araha.55135s0001, Araha.2458s0002, Araha.14387s0009, Araha.47992s0002, Araha.1388s0006, Araha.43838s0002, Araha.3398s0003, Araha.36143s0001, Araha.4174s0003, Araha.67868s0002, Araha.33991s0002, Araha.8802s0001, Araha.4446s0003, Araha.23687s0001, Araha.0310s0009, Araha.0122s0003,
Araha.11756s0318, Araha.24414s0002
